(R)-pantothenate biosynthesis in Actinoplanes utahensis

Class: Cofactor biosynthesis. Proteins placed by automatic annotation (unreviewed entries).

Sub-pathway: (R)-pantoate from 3-methyl-2-oxobutanoate
Step 1 of 2: 3-methyl-2-oxobutanoate hydroxymethyltransferase (EC 2.1.2.11). Genes: panB (MB27_16300, A0A0A6UQA6)
  (6R)-5,10-methylene-5,6,7,8-tetrahydrofolate + 3-methyl-2-oxobutanoate + H2O = 2-dehydropantoate + (6S)-5,6,7,8-tetrahydrofolate [RHEA:11824]
Step 2 of 2: 2-dehydropantoate 2-reductase (EC 1.1.1.169). Genes: MB27_18785 (A0A0A6UL53), MB27_11275 (A0A0A6UMK2)
  (R)-pantoate + NADP(+) = 2-dehydropantoate + NADPH + H(+) [RHEA:16233]

Sub-pathway: beta-alanine from L-aspartate
Step 1 of 1: aspartate 1-decarboxylase (EC 4.1.1.11). Genes: panD (MB27_38870, A0A0A6WXK8)
  L-aspartate + H(+) = beta-alanine + CO2 [RHEA:19497]
